Viral life cycle - HIV-1 - Actinoalloteichus fjordicus
KEGG pathway acad03250
Organism: Actinoalloteichus fjordicus (Prokaryotes > Bacteria > Actinomycetota > Actinoalloteichus)
Genes are placed on KEGG's reference pathway by orthology. The organism may not use every step.
Class: Genetic Information Processing > Information processing in viruses

[Genes]
UA74_00085: peptidyl-prolyl cis-trans isomerase (rotamase) - cyclophilin family [K03767; EC 5.2.1.8]
